# DNA replication - Bombus bifarius (two-form bumblebee)
KEGG pathway bbif03030
Organism: Bombus bifarius (two-form bumblebee) (Eukaryotes > Animals > Insects > Hymenoptera)
Derived from the reference map by orthology, which does not show that the pathway is active here.
Class: Genetic Information Processing > Replication and repair

A complex network of interacting proteins and enzymes is required for DNA replication. Generally, DNA replication follows a multistep enzymatic pathway. At the DNA replication fork, a DNA helicase (DnaB or MCM complex) precedes the DNA synthetic machinery and unwinds the duplex parental DNA in cooperation with the SSB or RPA. On the leading strand, replication occurs continuously in a 5 to 3 direction, whereas on the lagging strand, DNA replication occurs discontinuously by synthesis and joining of short Okazaki fragments. In prokaryotes, the leading strand replication apparatus consists of a DNA polymerase (pol III core), a sliding clamp (beta), and a clamp loader (gamma delta complex). The DNA primase (DnaG) is needed to form RNA primers. Normally, during replication of the lagging-strand DNA template, an RNA primer is removed either by an RNase H or by the 5 to 3 exonuclease activity of DNA pol I, and the DNA ligase joins the Okazaki fragments. In eukaryotes, three DNA polymerases (alpha, delta, and epsilon) have been identified. DNA primase forms a permanent complex with DNA polymerase alpha. PCNA and RFC function as a clamp and a clamp loader. FEN 1 and RNase H1 remove the RNA from the Okazaki fragments and DNA ligase I joins the DNA.

## Genes
117213086: DNA replication licensing factor Mcm5-like [K02209; EC 5.6.2.3]
Mcm7 (117207290): DNA replication licensing factor Mcm7 [K02210; EC 5.6.2.3]
dpa (117211995): DNA replication licensing factor MCM4 [K02212; EC 5.6.2.3]
DNApol-alpha180 (117209592): DNA polymerase alpha catalytic subunit isoform X1 [K02320; EC 2.7.7.7]
DNApol-alpha73 (117205074): DNA polymerase alpha subunit B [K02321]
DNApol-epsilon255 (117214442): DNA polymerase epsilon catalytic subunit A isoform X1 [K02324; EC 2.7.7.7]
DNApol-epsilon58 (117215185): DNA polymerase epsilon subunit 2 isoform X1 [K02325; EC 2.7.7.7]
Chrac-14 (117210255): DNA polymerase epsilon subunit 3 [K02326; EC 2.7.7.7]
DNApol-delta (117213691): DNA polymerase delta catalytic subunit isoform X1 [K02327; EC 2.7.7.7]
Mcm2 (117204267): DNA replication licensing factor Mcm2 [K02540; EC 5.6.2.3]
Mcm3 (117210022): DNA replication licensing factor Mcm3 [K02541; EC 5.6.2.3]
Mcm6 (117208891): DNA replication licensing factor Mcm6 [K02542; EC 5.6.2.3]
DNApol-alpha50 (117206017): DNA primase small subunit [K02684; EC 2.7.7.102]
mtSSB (117211911): single-strand DNA-binding protein [K03111]
rnh1 (117205916): ribonuclease H1 [K03469; EC 3.1.26.4]
117208973: DNA polymerase delta subunit 3 [K03504]
PolE4 (117206980): DNA polymerase epsilon subunit 4 [K03506; EC 2.7.7.7]
Fen1 (117210547): flap endonuclease-1 [K04799; EC 3.1.-.-]
PCNA (117205206): proliferating cell nuclear antigen [K04802]
RpA-70 (117213068): replication factor A1 [K07466]
117204632: replication protein A 32 kDa subunit-like isoform X1 [K10739]
117212296: replication factor A3 [K10740]
Dna2 (117214214): DNA replication ATP-dependent helicase/nuclease DNA2 isoform X1 [K10742; EC 5.6.2.3, 3.1.-.-]
117214379: ribonuclease H2 subunit A isoform X1 [K10743; EC 3.1.26.4]
117207293: ribonuclease H2 subunit B [K10744]
117206567: ribonuclease H2 subunit C [K10745]
DNAlig1 (117206160): DNA ligase 1 isoform X1 [K10747; EC 6.5.1.1, 6.5.1.6, 6.5.1.7]
Gnf1 (117206928): replication factor C subunit 1 [K10754]
RfC4 (117210687): replication factor C subunit 2 [K10755]
117212692: replication factor C subunit 4 [K10755]
RfC38 (117205903): replication factor C subunit 3 [K10756]
RfC3 (117213945): replication factor C subunit 5 [K10756]
